Solute transport > carrier-mediated transport > APC superfamily > APC family
Oryza sativa Kitaake, MapMan bin assignment (PLAZA 5.0)

Identifier: 24.2.3.5
Parent bin: Solute transport > carrier-mediated transport > APC superfamily
Child terms with annotated genes: Solute transport > carrier-mediated transport > APC superfamily > APC family > amino acid transporter (LAT) (6); Solute transport > carrier-mediated transport > APC superfamily > APC family > cationic amino acid transporter (CAT) (11); Solute transport > carrier-mediated transport > APC superfamily > APC family > gamma-aminobutyric acid transporter (GABP) (7)

Solute transport > carrier-mediated transport > APC superfamily > APC family > amino acid transporter (LAT) (6):
- OsKitaake02g299100
- OsKitaake03g194900
- OsKitaake03g195100
- OsKitaake03g195300
- OsKitaake03g237600
- OsKitaake12g189200

Solute transport > carrier-mediated transport > APC superfamily > APC family > cationic amino acid transporter (CAT) (11):
OsKitaake12g043200, OsKitaake03g275600, OsKitaake02g273200, OsKitaake12g209900, OsKitaake04g212500, OsKitaake06g178400, OsKitaake10g110100, OsKitaake03g268000, OsKitaake01g077400, OsKitaake12g217200, OsKitaake11g037100

Solute transport > carrier-mediated transport > APC superfamily > APC family > gamma-aminobutyric acid transporter (GABP) (7):
OsKitaake01g237400, OsKitaake01g469700, OsKitaake01g469800, OsKitaake01g469900, OsKitaake01g470100, OsKitaake01g470200, OsKitaake04g135300
